Dimethylallyl diphosphate biosynthesis in Streptomyces puniciscabiei

Class: Isoprenoid biosynthesis. Proteins placed by automatic annotation (unreviewed entries).

Sub-pathway: dimethylallyl diphosphate from (2E)-4-hydroxy-3-methylbutenyl diphosphate
Step 1 of 1: 4-hydroxy-3-methylbut-2-enyl diphosphate reductase (EC 1.17.7.4). Genes: ispH (FB563_1764, A0A542UCK0)
  isopentenyl diphosphate + 2 oxidized [2Fe-2S]-[ferredoxin] + H2O = (2E)-4-hydroxy-3-methylbut-2-enyl diphosphate + 2 reduced [2Fe-2S]-[ferredoxin] + 2 H(+) [RHEA:24488]
  dimethylallyl diphosphate + 2 oxidized [2Fe-2S]-[ferredoxin] + H2O = (2E)-4-hydroxy-3-methylbut-2-enyl diphosphate + 2 reduced [2Fe-2S]-[ferredoxin] + 2 H(+) [RHEA:24825]

Sub-pathway: dimethylallyl diphosphate from isopentenyl diphosphate
Step 1 of 1: isopentenyl-diphosphate Delta-isomerase (EC 5.3.3.2). Genes: idi (FB563_7427, A0A542T0A6)
  isopentenyl diphosphate = dimethylallyl diphosphate [RHEA:23284]
